One subsystem of Path2Models BMID000000142240, a genome-scale metabolic model of Ajellomyces capsulata (strain NAm1 / WU24): 13 reactions and 10 genes.
The model assigns no subsystems; reactions are grouped by the KEGG pathway of their KEGG reaction, so a group may be only a fragment of its pathway. Arrows are two-way because the pipeline did not curate directions.

reaction | equation | compartment | EC | gene rule | PMID
ATP:L-aspartate 4-phosphotransferase | ATP + L-aspartate(1-) <-> 4-phosphonato-L-aspartic acid(2-) + ADP | intracellular | 2.7.2.4 | HCAG_03101 | -
L-Aspartate-4-semialdehyde:NADP+ oxidoreductase (phosphorylating) | H(+) + 4-phosphonato-L-aspartic acid(2-) + NADPH <-> L-aspartate 4-semialdehyde + NADP(+) + phosphate | intracellular | 1.2.1.11 | HCAG_02124 | -
L-Homoserine:NAD+ oxidoreductase | H(+) + NADH(2-) + L-aspartate 4-semialdehyde <-> L-homoserine zwitterion + NAD(+) | intracellular | 1.1.1.3 | HCAG_00014 | -
L-homoserine:NADP+ oxidoreductase | H(+) + L-aspartate 4-semialdehyde + NADPH <-> L-homoserine zwitterion + NADP(+) | intracellular | 1.1.1.3 | HCAG_00014 | -
N6-(L-1,3-Dicarboxypropyl)-L-lysine:NADP+ oxidoreductase | H2O + L-saccharopine + NADP(+) <-> H(+) + allysine zwitterion + NADPH + L-glutamate | intracellular | 1.5.1.10, 1.5.1.9 | HCAG_01575 | -
L-2-Aminoadipate-6-semialdehyde:NAD(P)+ 6-oxidoreductase | H(+) + alpha-Aminoadipoyl-S-acyl enzyme + NADPH <-> allysine zwitterion + NADP(+) + Holo-Lys2 | intracellular | 1.2.1.31 | HCAG_09107 | -
L-2-Aminoadipate-6-semialdehyde:NAD(P)+ 6-oxidoreductase | L-Aminoadipate_adenylate + Holo-Lys2 <-> H(+) + AMP + alpha-Aminoadipoyl-S-acyl enzyme | intracellular | 1.2.1.31 | HCAG_09107 | -
L-2-aminoadipate:2-oxoglutarate aminotransferase | 2-oxoglutarate + L-2-aminoadipate <-> 2-oxoadipate(2-) + L-glutamate | intracellular | 2.6.1.39 | HCAG_04617 | -
N6-(L-1,3-Dicarboxypropyl)-L-lysine:NAD+ oxidoreductase (L-lysine-forming) | H2O + L-saccharopine + NAD(+) <-> H(+) + NADH(2-) + 2-oxoglutarate + L-lysinium(1+) | intracellular | 1.5.1.7 | HCAG_01145 | -
acetyl-CoA:2-oxoglutarate C-acetyltransferase (thioester-hydrolysing, carboxymethyl forming) | H2O + 2-oxoglutarate + acetyl-CoA(4-) <-> H(+) + (2R)-homocitrate + CoA | intracellular | 2.3.3.14, 4.1.3.21 | HCAG_06098 | -
2-Hydroxybutane-1,2,4-tricarboxylate hydro-lyase | H2O + but-1-ene-1,2,4-tricarboxylate <-> (2R)-homocitrate | intracellular | 4.2.1.114, 4.2.1.36, 4.2.1.79 | HCAG_05266 | -
L-2-aminoadipate-6-semialdehyde:NAD(P)+ 6-oxidoreductase | H(+) + L-2-aminoadipate + ATP <-> diphosphate(3-) + L-Aminoadipate_adenylate | intracellular | 1.2.1.31 | HCAG_09107 | -
Homoisocitrate hydro-lyase | H2O + but-1-ene-1,2,4-tricarboxylate <-> (1R,2S)-homoisocitrate | intracellular | 4.2.1.114, 4.2.1.36 | HCAG_06854 | -

Genes: HCAG_03101, HCAG_02124, HCAG_00014, HCAG_01145, HCAG_01575, HCAG_09107, HCAG_06854, HCAG_06098, HCAG_04617, HCAG_05266

Subsystem: Lysine biosynthesis